Lipid IV(A) biosynthesis in Dyella solisilvae

Class: Glycolipid biosynthesis. Proteins placed by automatic annotation (unreviewed entries).

Sub-pathway: lipid IV(A) from (3R)-3-hydroxytetradecanoyl-[acyl-carrier-protein] and UDP-N-acetyl-alpha-D-glucosamine
Step 1 of 6: acyl-[acyl-carrier-protein]--UDP-N-acetylglucosamine O-acyltransferase (EC 2.3.1.129). Genes: lpxA (DVT68_12400, A0A370K5G1)
  a (3R)-hydroxyacyl-[ACP] + UDP-N-acetyl-alpha-D-glucosamine = a UDP-3-O-[(3R)-3-hydroxyacyl]-N-acetyl-alpha-D-glucosamine + holo-[ACP] [RHEA:67812]
Step 2 of 6: UDP-3-O-acyl-N-acetylglucosamine deacetylase (EC 3.5.1.108). Genes: lpxC (DVT68_07515, A0A370K6X9)
  a UDP-3-O-[(3R)-3-hydroxyacyl]-N-acetyl-alpha-D-glucosamine + H2O = a UDP-3-O-[(3R)-3-hydroxyacyl]-alpha-D-glucosamine + acetate [RHEA:67816]
Step 4 of 6: UDP-2,3-diacylglucosamine diphosphatase (EC 3.6.1.54). Genes: lpxH (DVT68_02940, A0A370KBI0)
  UDP-2-N,3-O-bis[(3R)-3-hydroxytetradecanoyl]-alpha-D-glucosamine + H2O = 2-N,3-O-bis[(3R)-3-hydroxytetradecanoyl]-alpha-D-glucosaminyl 1-phosphate + UMP + 2 H(+) [RHEA:25213]
Step 6 of 6: tetraacyldisaccharide 4'-kinase (EC 2.7.1.130). Genes: lpxK (DVT68_02020, A0A370KAH6)
  a lipid A disaccharide + ATP = a lipid IVA + ADP + H(+) [RHEA:67840]
